A KEGG organism pathway
Organism: Brevibacterium aurantiacum (Prokaryotes > Bacteria > Actinomycetota > Brevibacterium)
Genes are placed on KEGG's reference pathway by orthology. The organism may not use every step.

Reaction sequence 1 (genes listed for only part of it):
Step 1: Palmitoyl-CoA => trans-Hexadec-2-enoyl-CoA. Palmitoyl-CoA + FAD <=> trans-Hexadec-2-enoyl-CoA + FADH2 (R01279, EC 1.3.3.6, 1.3.8.7, 1.3.8.8). Catalysed by acyl-CoA oxidase: BLSMQ_2105; acyl-CoA dehydrogenase: BLSMQ_0556, BLSMQ_1364; long-chain-acyl-CoA dehydrogenase: BLSMQ_0597.
Step 2: trans-Hexadec-2-enoyl-CoA <=> (S)-3-Hydroxyhexadecanoyl-CoA. (S)-3-Hydroxyhexadecanoyl-CoA <=> trans-Hexadec-2-enoyl-CoA + H2O (R04738, EC 4.2.1.17). Catalysed by enoyl-CoA hydratase: BLSMQ_1273; 3-hydroxyacyl-CoA dehydrogenase / enoyl-CoA hydratase / 3-hydroxybutyryl-CoA epimerase: BLSMQ_0970.
Step 3: (S)-3-Hydroxyhexadecanoyl-CoA <=> 3-Oxopalmitoyl-CoA. (S)-3-Hydroxyhexadecanoyl-CoA + NAD+ <=> 3-Oxopalmitoyl-CoA + NADH + H+ (R04737, EC 1.1.1.35). Catalysed by 3-hydroxyacyl-CoA dehydrogenase / enoyl-CoA hydratase / 3-hydroxybutyryl-CoA epimerase: BLSMQ_0970.
Step 4: 3-Oxopalmitoyl-CoA <=> Tetradecanoyl-CoA + Acetyl-CoA. Tetradecanoyl-CoA + Acetyl-CoA <=> CoA + 3-Oxopalmitoyl-CoA (R03991, EC 2.3.1.16). Catalysed by acetyl-CoA acyltransferase: BLSMQ_2376.
Step 5: Tetradecanoyl-CoA => trans-Tetradec-2-enoyl-CoA. Tetradecanoyl-CoA + FAD <=> trans-Tetradec-2-enoyl-CoA + FADH2 (R03990, EC 1.3.3.6, 1.3.8.7, 1.3.8.8). Catalysed by acyl-CoA oxidase: BLSMQ_2105; acyl-CoA dehydrogenase: BLSMQ_0556, BLSMQ_1364; long-chain-acyl-CoA dehydrogenase: BLSMQ_0597.
Step 6: trans-Tetradec-2-enoyl-CoA <=> (S)-3-Hydroxytetradecanoyl-CoA. (S)-3-Hydroxytetradecanoyl-CoA <=> trans-Tetradec-2-enoyl-CoA + H2O (R04740, EC 4.2.1.17). Catalysed by enoyl-CoA hydratase: BLSMQ_1273; 3-hydroxyacyl-CoA dehydrogenase / enoyl-CoA hydratase / 3-hydroxybutyryl-CoA epimerase: BLSMQ_0970.
Step 7: (S)-3-Hydroxytetradecanoyl-CoA <=> 3-Oxotetradecanoyl-CoA. (S)-3-Hydroxytetradecanoyl-CoA + NAD+ <=> 3-Oxotetradecanoyl-CoA + NADH (R04739, EC 1.1.1.35). Catalysed by 3-hydroxyacyl-CoA dehydrogenase / enoyl-CoA hydratase / 3-hydroxybutyryl-CoA epimerase: BLSMQ_0970.
Step 8: 3-Oxotetradecanoyl-CoA <=> Lauroyl-CoA + Acetyl-CoA. Lauroyl-CoA + Acetyl-CoA <=> CoA + 3-Oxotetradecanoyl-CoA (R03858, EC 2.3.1.16). Catalysed by acetyl-CoA acyltransferase: BLSMQ_2376.
Step 9: Lauroyl-CoA => 2-trans-Dodecenoyl-CoA. Lauroyl-CoA + FAD <=> 2-trans-Dodecenoyl-CoA + FADH2 (R03857, EC 1.3.3.6, 1.3.8.7, 1.3.8.8). Catalysed by acyl-CoA oxidase: BLSMQ_2105; acyl-CoA dehydrogenase: BLSMQ_0556, BLSMQ_1364; long-chain-acyl-CoA dehydrogenase: BLSMQ_0597.
Step 10: 2-trans-Dodecenoyl-CoA <=> (S)-3-Hydroxydodecanoyl-CoA. (S)-3-Hydroxydodecanoyl-CoA <=> 2-trans-Dodecenoyl-CoA + H2O (R04170, EC 4.2.1.17). Catalysed by enoyl-CoA hydratase: BLSMQ_1273; 3-hydroxyacyl-CoA dehydrogenase / enoyl-CoA hydratase / 3-hydroxybutyryl-CoA epimerase: BLSMQ_0970.
Step 11: (S)-3-Hydroxydodecanoyl-CoA <=> 3-Oxododecanoyl-CoA. (S)-3-Hydroxydodecanoyl-CoA + NAD+ <=> 3-Oxododecanoyl-CoA + NADH + H+ (R04741, EC 1.1.1.35). Catalysed by 3-hydroxyacyl-CoA dehydrogenase / enoyl-CoA hydratase / 3-hydroxybutyryl-CoA epimerase: BLSMQ_0970.
Step 12: 3-Oxododecanoyl-CoA <=> Decanoyl-CoA + Acetyl-CoA. Decanoyl-CoA + Acetyl-CoA <=> CoA + 3-Oxododecanoyl-CoA (R04742, EC 2.3.1.16). Catalysed by acetyl-CoA acyltransferase: BLSMQ_2376.
Step 13: Decanoyl-CoA => trans-Dec-2-enoyl-CoA. Decanoyl-CoA + FAD <=> trans-Dec-2-enoyl-CoA + FADH2 (R04754, EC 1.3.3.6, 1.3.8.7, 1.3.8.8). Catalysed by acyl-CoA oxidase: BLSMQ_2105; acyl-CoA dehydrogenase: BLSMQ_0556, BLSMQ_1364; long-chain-acyl-CoA dehydrogenase: BLSMQ_0597.
Step 14: trans-Dec-2-enoyl-CoA <=> (S)-Hydroxydecanoyl-CoA. (S)-Hydroxydecanoyl-CoA <=> trans-Dec-2-enoyl-CoA + H2O (R04744, EC 4.2.1.17). Catalysed by enoyl-CoA hydratase: BLSMQ_1273; 3-hydroxyacyl-CoA dehydrogenase / enoyl-CoA hydratase / 3-hydroxybutyryl-CoA epimerase: BLSMQ_0970.
Step 15: (S)-Hydroxydecanoyl-CoA <=> 3-Oxodecanoyl-CoA. Reaction R04743. No gene is listed for this step.
Step 16: 3-Oxodecanoyl-CoA <=> Octanoyl-CoA + Acetyl-CoA. Octanoyl-CoA + Acetyl-CoA <=> CoA + 3-Oxodecanoyl-CoA (R03778, EC 2.3.1.16). Catalysed by acetyl-CoA acyltransferase: BLSMQ_2376.
Step 17: Octanoyl-CoA => trans-Oct-2-enoyl-CoA. Octanoyl-CoA + FAD <=> trans-Oct-2-enoyl-CoA + FADH2 (R03777, EC 1.3.3.6, 1.3.8.7, 1.3.8.8). Catalysed by acyl-CoA oxidase: BLSMQ_2105; acyl-CoA dehydrogenase: BLSMQ_0556, BLSMQ_1364; long-chain-acyl-CoA dehydrogenase: BLSMQ_0597.
Step 18: trans-Oct-2-enoyl-CoA <=> (S)-3-Hydroxyoctanoyl-CoA. (S)-3-Hydroxyoctanoyl-CoA <=> trans-Oct-2-enoyl-CoA + H2O (R04746, EC 4.2.1.17). Catalysed by enoyl-CoA hydratase: BLSMQ_1273; 3-hydroxyacyl-CoA dehydrogenase / enoyl-CoA hydratase / 3-hydroxybutyryl-CoA epimerase: BLSMQ_0970.
Step 19: (S)-3-Hydroxyoctanoyl-CoA <=> 3-Oxooctanoyl-CoA. (S)-3-Hydroxyoctanoyl-CoA + NAD+ <=> 3-Oxooctanoyl-CoA + NADH + H+ (R04745, EC 1.1.1.35). Catalysed by 3-hydroxyacyl-CoA dehydrogenase / enoyl-CoA hydratase / 3-hydroxybutyryl-CoA epimerase: BLSMQ_0970.
Step 20: 3-Oxooctanoyl-CoA <=> Hexanoyl-CoA + Acetyl-CoA. Hexanoyl-CoA + Acetyl-CoA <=> CoA + 3-Oxooctanoyl-CoA (R04747, EC 2.3.1.16). Catalysed by acetyl-CoA acyltransferase: BLSMQ_2376.
Step 21: Hexanoyl-CoA => trans-Hex-2-enoyl-CoA. Hexanoyl-CoA + FAD <=> trans-Hex-2-enoyl-CoA + FADH2 (R04751, EC 1.3.3.6, 1.3.8.7, 1.3.8.8). Catalysed by acyl-CoA oxidase: BLSMQ_2105; acyl-CoA dehydrogenase: BLSMQ_0556, BLSMQ_1364; long-chain-acyl-CoA dehydrogenase: BLSMQ_0597.
Step 22: trans-Hex-2-enoyl-CoA <=> (S)-Hydroxyhexanoyl-CoA. (S)-Hydroxyhexanoyl-CoA <=> trans-Hex-2-enoyl-CoA + H2O (R04749, EC 4.2.1.17). Catalysed by enoyl-CoA hydratase: BLSMQ_1273; 3-hydroxyacyl-CoA dehydrogenase / enoyl-CoA hydratase / 3-hydroxybutyryl-CoA epimerase: BLSMQ_0970.
Step 23: (S)-Hydroxyhexanoyl-CoA <=> 3-Oxohexanoyl-CoA. (S)-Hydroxyhexanoyl-CoA + NAD+ <=> 3-Oxohexanoyl-CoA + NADH + H+ (R04748, EC 1.1.1.35). Catalysed by 3-hydroxyacyl-CoA dehydrogenase / enoyl-CoA hydratase / 3-hydroxybutyryl-CoA epimerase: BLSMQ_0970.
Step 24: 3-Oxohexanoyl-CoA <=> Butanoyl-CoA + Acetyl-CoA. Acetyl-CoA + Butanoyl-CoA <=> CoA + 3-Oxohexanoyl-CoA (R01177, EC 2.3.1.16, 2.3.1.9). Catalysed by acetyl-CoA C-acetyltransferase: BLSMQ_0191, BLSMQ_0969, BLSMQ_1768, BLSMQ_2103, BLSMQ_3696; acetyl-CoA acyltransferase: BLSMQ_2376.
Step 25: Butanoyl-CoA => Crotonoyl-CoA. Butanoyl-CoA + FAD <=> FADH2 + Crotonoyl-CoA (R01175, EC 1.3.3.6, 1.3.8.7). Catalysed by acyl-CoA oxidase: BLSMQ_2105; acyl-CoA dehydrogenase: BLSMQ_0556, BLSMQ_1364.
Step 26: Crotonoyl-CoA <=> (S)-3-Hydroxybutanoyl-CoA. (S)-3-Hydroxybutanoyl-CoA <=> Crotonoyl-CoA + H2O (R03026, EC 4.2.1.17). Catalysed by enoyl-CoA hydratase: BLSMQ_1273; 3-hydroxyacyl-CoA dehydrogenase / enoyl-CoA hydratase / 3-hydroxybutyryl-CoA epimerase: BLSMQ_0970.
Step 27: (S)-3-Hydroxybutanoyl-CoA <=> Acetoacetyl-CoA. (S)-3-Hydroxybutanoyl-CoA + NAD+ <=> Acetoacetyl-CoA + NADH + H+ (R01975, EC 1.1.1.35). Catalysed by 3-hydroxyacyl-CoA dehydrogenase / enoyl-CoA hydratase / 3-hydroxybutyryl-CoA epimerase: BLSMQ_0970.
Step 28: Acetoacetyl-CoA <=> Acetyl-CoA. 2 Acetyl-CoA <=> CoA + Acetoacetyl-CoA (R00238, EC 2.3.1.16, 2.3.1.9). Catalysed by acetyl-CoA C-acetyltransferase: BLSMQ_0191, BLSMQ_0969, BLSMQ_1768, BLSMQ_2103, BLSMQ_3696; acetyl-CoA acyltransferase: BLSMQ_2376.

Further reactions:
- Hexadecanoic acid <=> Palmitoyl-CoA. ATP + Hexadecanoic acid + CoA <=> AMP + Palmitoyl-CoA + Diphosphate (R01280, EC 6.2.1.3). Catalysed by long-chain-fatty-acid---CoA ligase: BLSMQ_0343, BLSMQ_0549, BLSMQ_1363, BLSMQ_2263.
- (S)-3-Hydroxybutanoyl-CoA <=> (R)-3-Hydroxybutanoyl-CoA (R03276, EC 5.1.2.3). Catalysed by 3-hydroxyacyl-CoA dehydrogenase / enoyl-CoA hydratase / 3-hydroxybutyryl-CoA epimerase: BLSMQ_0970.
- Glutaryl-CoA => Crotonoyl-CoA. Glutaryl-CoA + FAD <=> FADH2 + Crotonoyl-CoA + CO2 (R02487, EC 1.3.8.6). Catalysed by glutaryl-CoA dehydrogenase: BLSMQ_0736, BLSMQ_2558.
- Primary alcohol <=> Aldehyde. Primary alcohol + NAD+ <=> Aldehyde + NADH + H+ (R00623, EC 1.1.1.1). Catalysed by S-(hydroxymethyl)glutathione dehydrogenase / alcohol dehydrogenase: BLSMQ_0326; alcohol dehydrogenase, propanol-preferring: BLSMQ_1202, BLSMQ_2632.
- Aldehyde <=> Fatty acid. Aldehyde + NAD+ + H2O <=> Fatty acid + NADH + H+ (R00631, EC 1.2.1.3). Catalysed by aldehyde dehydrogenase (NAD+): BLSMQ_0684, BLSMQ_3246.
- Oxidized rubredoxin => Reduced rubredoxin. 2 Reduced rubredoxin + NAD+ + H+ <=> 2 Oxidized rubredoxin + NADH (R02000, EC 1.18.1.3). Catalysed by 3-phenylpropionate/trans-cinnamate dioxygenase ferredoxin reductase component: BLSMQ_0484, BLSMQ_1826.

The pathway described above: Fatty acid degradation - Brevibacterium aurantiacum
KEGG pathway blin00071
Class: Metabolism > Lipid metabolism

Modules complete in this genome:
- beta-Oxidation, acyl-CoA synthesis (M00086)
- beta-Oxidation (M00087)
